Other glycan degradation - Pseudoalteromonas aliena
KEGG pathway paln00511
Organism: Pseudoalteromonas aliena (Prokaryotes > Bacteria > other Gammaproteobacteria > Pseudoalteromonas)
Genes are placed on KEGG's reference pathway by orthology. The organism may not use every step.
Only part of this genome's gene assignments is listed here.
Class: Metabolism > Glycan biosynthesis and metabolism

[Genes]
B0W48_02365: beta-N-acetylhexosaminidase [K12373; EC 3.2.1.52]
